Cysteine and methionine metabolism - Xanthomonas sp. SS
KEGG pathway xas00270
Organism: Xanthomonas sp. SS (Prokaryotes > Bacteria > other Gammaproteobacteria > Xanthomonas)
Projected from a reference pathway through KEGG orthologs, so not all of it need apply to this organism.
Class: Metabolism > Amino acid metabolism

Cysteine and methionine are sulfur-containing amino acids. Cysteine is synthesized from serine through different pathways in different organism groups. In bacteria and plants, cysteine is converted from serine (via acetylserine) by transfer of hydrogen sulfide. In animals, methionine-derived homocysteine is used as sulfur source and its condensation product with serine (cystathionine) is converted to cysteine. Cysteine is metabolized to pyruvate in multiple routes. Methionine is an essential amino acid, which animals cannot synthesize. In bacteria and plants, methionine is synthesized from aspartate. S-Adenosylmethionine (SAM), synthesized from methionine and ATP, is a methyl group donor in many important transfer reactions including DNA methylation for regulation of gene expression. SAM may also be used to regenerate methionine in the methionine salvage pathway.

## Methionine salvage pathway (module M00034, complete in this genome)
(1) L-Methionine => S-Adenosyl-L-methionine. Orthophosphate + Diphosphate + S-Adenosyl-L-methionine <=> ATP + L-Methionine + H2O (R00177, EC 2.5.1.6). Catalysed by S-adenosylmethionine synthetase: metK (HEP74_03336).
(2) S-Adenosyl-L-methionine => S-Adenosylmethioninamine. S-Adenosyl-L-methionine + H+ <=> S-Adenosylmethioninamine + CO2 (R00178, EC 4.1.1.50). Catalysed by S-adenosylmethionine decarboxylase: speD (HEP74_03822).
(3) S-Adenosylmethioninamine => 5'-Methylthioadenosine. S-Adenosylmethioninamine + Putrescine <=> 5'-Methylthioadenosine + Spermidine (R01920, EC 2.5.1.16). Catalysed by spermidine synthase: HEP74_00447, HEP74_01867.
(4) 5'-Methylthioadenosine => 5-Methylthio-D-ribose. Reaction R01401. No gene is listed for this step.
(5) 5-Methylthio-D-ribose => S-Methyl-5-thio-D-ribose 1-phosphate. Reaction R04143. No gene is listed for this step.
Alternative to steps 4-5: 5'-Methylthioadenosine => S-Methyl-5-thio-D-ribose 1-phosphate. 5'-Methylthioadenosine + Orthophosphate <=> Adenine + S-Methyl-5-thio-D-ribose 1-phosphate (R01402, EC 2.4.2.28). Catalysed by purine-nucleoside/S-methyl-5'-thioadenosine phosphorylase / adenosine deaminase: HEP74_01054.
(6) S-Methyl-5-thio-D-ribose 1-phosphate <=> S-Methyl-5-thio-D-ribulose 1-phosphate (R04420, EC 5.3.1.23). Catalysed by methylthioribose-1-phosphate isomerase: HEP74_01901.
(7) S-Methyl-5-thio-D-ribulose 1-phosphate => 2,3-Diketo-5-methylthiopentyl-1-phosphate. S-Methyl-5-thio-D-ribulose 1-phosphate <=> 2,3-Diketo-5-methylthiopentyl-1-phosphate + H2O (R07392, EC 4.2.1.109). Catalysed by methylthioribulose-1-phosphate dehydratase: HEP74_02261.
(8) 2,3-Diketo-5-methylthiopentyl-1-phosphate => 2-Hydroxy-3-keto-5-methylthiopentenyl-1-phosphate. Reaction R07393. No gene is listed for this step.
(9) 2-Hydroxy-3-keto-5-methylthiopentenyl-1-phosphate => 1,2-Dihydroxy-5-(methylthio)pent-1-en-3-one. Reaction R07394. No gene is listed for this step.
Alternative to steps 8-9: 2,3-Diketo-5-methylthiopentyl-1-phosphate => 1,2-Dihydroxy-5-(methylthio)pent-1-en-3-one. 2,3-Diketo-5-methylthiopentyl-1-phosphate + H2O <=> 1,2-Dihydroxy-5-(methylthio)pent-1-en-3-one + Orthophosphate (R07395, EC 3.1.3.77). Catalysed by enolase-phosphatase E1: HEP74_02263.
(10) 1,2-Dihydroxy-5-(methylthio)pent-1-en-3-one => 4-Methylthio-2-oxobutanoic acid. 1,2-Dihydroxy-5-(methylthio)pent-1-en-3-one + Oxygen <=> 4-Methylthio-2-oxobutanoic acid + Formate (R07364, EC 1.13.11.54). Catalysed by 1,2-dihydroxy-3-keto-5-methylthiopentene dioxygenase: HEP74_02262.
(11) 4-Methylthio-2-oxobutanoic acid => L-Methionine. 4-Methylthio-2-oxobutanoic acid + L-Glutamate <=> L-Methionine + 2-Oxoglutarate (R07396, EC 2.6.1.57). Catalysed by aromatic-amino-acid transaminase: HEP74_00024.

## Cysteine biosynthesis, homocysteine + serine => cysteine (module M00338, complete in this genome)
(1) L-Serine + L-Homocysteine => L-Cystathionine. L-Serine + L-Homocysteine <=> L-Cystathionine + H2O (R01290, EC 4.2.1.22). Catalysed by cystathionine beta-synthase: cysB (HEP74_03551).
(2) L-Cystathionine <=> L-Cysteine. L-Cystathionine + H2O <=> L-Cysteine + Ammonia + 2-Oxobutanoate (R01001, EC 4.4.1.1). Catalysed by cystathionine gamma-lyase: HEP74_03550.

## Methionine biosynthesis, aspartate => homoserine => methionine (module M00017, partly present)
(1) L-Aspartate => 4-Phospho-L-aspartate. ATP + L-Aspartate <=> ADP + 4-Phospho-L-aspartate (R00480, EC 2.7.2.4). Catalysed by bifunctional aspartokinase / homoserine dehydrogenase 1: HEP74_02280; bifunctional diaminopimelate decarboxylase / aspartate kinase: HEP74_01346.
(2) 4-Phospho-L-aspartate => L-Aspartate 4-semialdehyde. L-Aspartate 4-semialdehyde + Orthophosphate + NADP+ <=> 4-Phospho-L-aspartate + NADPH + H+ (R02291, EC 1.2.1.11). Catalysed by aspartate-semialdehyde dehydrogenase: HEP74_02645.
(3) L-Aspartate 4-semialdehyde <=> L-Homoserine. L-Homoserine + NAD+ <=> L-Aspartate 4-semialdehyde + NADH + H+ (R01773, EC 1.1.1.3). Catalysed by homoserine dehydrogenase: HEP74_01237; bifunctional aspartokinase / homoserine dehydrogenase 1: HEP74_02280. Alternatively: L-Homoserine + NADP+ <=> L-Aspartate 4-semialdehyde + NADPH + H+ (R01775, EC 1.1.1.3). Catalysed by homoserine dehydrogenase: HEP74_01237; bifunctional aspartokinase / homoserine dehydrogenase 1: HEP74_02280.
(4) L-Homoserine <=> O-Succinyl-L-homoserine. Succinyl-CoA + L-Homoserine <=> CoA + O-Succinyl-L-homoserine (R01777, EC 2.3.1.46). Catalysed by homoserine O-acetyltransferase/O-succinyltransferase: HEP74_01235, HEP74_02481.
(5) O-Succinyl-L-homoserine => L-Cystathionine. O-Succinyl-L-homoserine + L-Cysteine <=> L-Cystathionine + Succinate (R03260, EC 2.5.1.48). Catalysed by cystathionine gamma-synthase: HEP74_01236.
(6) From the product of step 3: L-Homoserine => O-Phospho-L-homoserine. ATP + L-Homoserine <=> ADP + O-Phospho-L-homoserine (R01771, EC 2.7.1.39). Catalysed by homoserine kinase: HEP74_02279.
(7) O-Phospho-L-homoserine => L-Cystathionine. Reaction R13363. No gene is listed for this step.
(8) L-Cystathionine => L-Homocysteine. Reaction R01286. No gene is listed for this step.
(9) L-Homocysteine => L-Methionine. 5-Methyltetrahydrofolate + L-Homocysteine <=> Tetrahydrofolate + L-Methionine (R00946, EC 2.1.1.13). Catalysed by 5-methyltetrahydrofolate--homocysteine methyltransferase: HEP74_01856, HEP74_01857. Alternatively: 5-Methyltetrahydropteroyltri-L-glutamate + L-Homocysteine <=> Tetrahydropteroyltri-L-glutamate + L-Methionine (R04405, EC 2.1.1.14). Catalysed by 5-methyltetrahydropteroyltriglutamate--homocysteine methyltransferase: HEP74_04017.

## Further reactions
S-Adenosyl-L-homocysteine => L-Homocysteine. S-Adenosyl-L-homocysteine + H2O <=> Adenosine + L-Homocysteine (R00192, EC 3.13.2.1). Catalysed by adenosylhomocysteinase: HEP74_00728.
O-Acetyl-L-serine + Hydrogen sulfide => L-Cysteine. O-Acetyl-L-serine + Hydrogen sulfide <=> L-Cysteine + Acetate (R00897, EC 2.5.1.47). Catalysed by cysteine synthase: cysK (HEP74_00991), HEP74_03575.
Methanethiol => L-Methionine. O-Acetyl-L-homoserine + Methanethiol <=> L-Methionine + Acetate (R00651, EC 2.5.1.49). Catalysed by O-acetylhomoserine (thiol)-lyase: HEP74_01073.
5'-Methylthioadenosine => 5'-S-Methyl-5'-thioinosine. 5'-Methylthioadenosine + H2O <=> 5'-S-Methyl-5'-thioinosine + Ammonia (R09660, EC 3.5.4.31). Catalysed by 5-methylthioadenosine/S-adenosylhomocysteine deaminase: HEP74_02533.
5'-S-Methyl-5'-thioinosine => S-Methyl-5-thio-D-ribose 1-phosphate. 5'-S-Methyl-5'-thioinosine + Orthophosphate <=> Hypoxanthine + S-Methyl-5-thio-D-ribose 1-phosphate (R09668, EC 2.4.2.44). Catalysed by 5'-methylthioinosine phosphorylase: HEP74_02803.
1,2-Dihydroxy-5-(methylthio)pent-1-en-3-one => 3-(Methylthio)propanoate. 1,2-Dihydroxy-5-(methylthio)pent-1-en-3-one + Oxygen <=> 3-(Methylthio)propanoate + Formate + CO (R07363, EC 1.13.11.53). Catalysed by 1,2-dihydroxy-3-keto-5-methylthiopentene dioxygenase: HEP74_02262.
L-Homocysteine => L-Methionine. S-Methyl-L-methionine + L-Homocysteine <=> 2 L-Methionine (R11063, EC 2.1.1.10). Catalysed by homocysteine S-methyltransferase: HEP74_02717.
S-Inosyl-L-homocysteine => S-Adenosyl-L-homocysteine. S-Adenosyl-L-homocysteine + H2O <=> S-Inosyl-L-homocysteine + Ammonia (R00193, EC 3.5.4.28). Catalysed by 5-methylthioadenosine/S-adenosylhomocysteine deaminase: HEP74_02533.
L-Homoserine => O-Acetyl-L-homoserine. Acetyl-CoA + L-Homoserine <=> CoA + O-Acetyl-L-homoserine (R01776, EC 2.3.1.31). Catalysed by homoserine O-acetyltransferase/O-succinyltransferase: HEP74_01235, HEP74_02481.
O-Acetyl-L-homoserine => L-Homocysteine. O-Acetyl-L-homoserine + Hydrogen sulfide <=> L-Homocysteine + Acetate (R01287, EC 2.5.1.49). Catalysed by O-acetylhomoserine (thiol)-lyase: HEP74_01073.
O-Acetyl-L-homoserine => L-Homocysteine. O-Acetyl-L-homoserine + Thiosulfate + Thioredoxin + H+ <=> L-Homocysteine + Sulfite + Thioredoxin disulfide + Acetate (R02026). Catalysed by cystathionine gamma-synthase: HEP74_01236; O-acetylhomoserine (thiol)-lyase: HEP74_01073.
O-Acetyl-L-homoserine => L-Cystathionine. O-Acetyl-L-homoserine + L-Cysteine <=> L-Cystathionine + Acetate (R03217, EC 2.5.1.48). Catalysed by cystathionine gamma-synthase: HEP74_01236.
O-Succinyl-L-homoserine => 2-Oxobutanoate. O-Succinyl-L-homoserine + H2O <=> 2-Oxobutanoate + Succinate + Ammonia (R00999, EC 2.5.1.48). Catalysed by cystathionine gamma-synthase: HEP74_01236.
2-Oxobutanoate <=> (S)-2-Aminobutanoate. (S)-2-Aminobutanoate + 2-Oxoglutarate <=> 2-Oxobutanoate + L-Glutamate (R10991, EC 2.6.1.42). Catalysed by branched-chain amino acid aminotransferase: HEP74_03241.
(S)-2-Aminobutanoate => gamma-L-Glutamyl-L-2-aminobutyrate. ATP + L-Glutamate + (S)-2-Aminobutanoate <=> ADP + Orthophosphate + gamma-L-Glutamyl-L-2-aminobutyrate (R10993, EC 6.3.2.2). Catalysed by glutamate---cysteine ligase: HEP74_00759.
gamma-L-Glutamyl-L-2-aminobutyrate => Ophthalmate. ATP + gamma-L-Glutamyl-L-2-aminobutyrate + Glycine <=> ADP + Orthophosphate + Ophthalmate (R10994, EC 6.3.2.3). Catalysed by glutathione synthase: gshB (HEP74_01150).
O-Succinyl-L-homoserine => L-Homocysteine. O-Succinyl-L-homoserine + Hydrogen sulfide <=> L-Homocysteine + Succinate (R01288, EC 2.5.1.48). Catalysed by cystathionine gamma-synthase: HEP74_01236.
L-Cysteine <=> Pyruvate. L-Cysteine + H2O <=> Hydrogen sulfide + Pyruvate + Ammonia (R00782, EC 4.4.1.1). Catalysed by cystathionine gamma-lyase: HEP74_03550.
Mercaptopyruvate => Pyruvate. Mercaptopyruvate + Thioredoxin <=> Hydrogen sulfide + Pyruvate + Thioredoxin disulfide (R03105, EC 2.8.1.2). Catalysed by thiosulfate/3-mercaptopyruvate sulfurtransferase: HEP74_01569.
L-Cysteine <=> D-Cysteine (R00903, EC 5.1.1.10). Catalysed by amino-acid racemase: ygeA (HEP74_02293).
L-Cystine => Thiocysteine. L-Cystine + H2O <=> Pyruvate + Ammonia + Thiocysteine (R02408, EC 4.4.1.1). Catalysed by cystathionine gamma-lyase: HEP74_03550.
L-Serine => Dehydroalanine. L-Serine <=> Dehydroalanine + H2O (R00590, EC 4.3.1.17). Catalysed by L-serine dehydratase: sdaA (HEP74_01240).
O-Phospho-L-serine <=> 3-Phosphonooxypyruvate. O-Phospho-L-serine + 2-Oxoglutarate <=> 3-Phosphonooxypyruvate + L-Glutamate (R04173, EC 2.6.1.52). Catalysed by phosphoserine aminotransferase: HEP74_01927.
3-Phosphonooxypyruvate <=> 3-Phospho-D-glycerate. 3-Phospho-D-glycerate + NAD+ <=> 3-Phosphonooxypyruvate + NADH + H+ (R01513, EC 1.1.1.95). Catalysed by D-3-phosphoglycerate dehydrogenase / 2-oxoglutarate reductase: serA (HEP74_02256).
O-Phospho-L-serine => L-Cysteine. O-Phospho-L-serine + Hydrogen sulfide <=> L-Cysteine + Orthophosphate (R07274, EC 2.5.1.47). Catalysed by cysteine synthase: cysK, HEP74_03575.
L-Methionine S-oxide => L-Methionine. L-Methionine + Thioredoxin disulfide + H2O <=> L-Methionine S-oxide + Thioredoxin (R02025, EC 1.8.4.14). Catalysed by L-methionine (R)-S-oxide reductase: HEP74_03562.
(2R)-3-Sulfolactate <=> 3-Sulfopyruvate. (2R)-3-Sulfolactate + NAD+ <=> 3-Sulfopyruvate + NADH + H+ (R07136, EC 1.1.1.37). Catalysed by malate dehydrogenase: mdh (HEP74_03164).

## Other genes on the map
HEP74_02415: phosphoserine phosphatase

## Modules complete in this genome
Methionine salvage pathway (M00034)
Cysteine biosynthesis, homocysteine + serine => cysteine (M00338)
